Organism: Brenneria goodwinii. Proteins placed by automatic annotation (unreviewed entries).

Sub-pathway: pyridoxal 5'-phosphate from pyridoxal
Step 1 of 1: pyridoxal kinase (EC 2.7.1.35). Genes: pdxY (BN1221_03943, A0A0G4JZZ0)
  pyridoxal + ATP = pyridoxal 5'-phosphate + ADP + H(+) [RHEA:10224]

Sub-pathway: pyridoxal 5'-phosphate from pyridoxine 5'-phosphate
Step 1 of 1: pyridoxal 5'-phosphate synthase (EC 1.4.3.5). Genes: pdxH (BN1221_03941, A0A0G4K0D9)
  pyridoxine 5'-phosphate + O2 = pyridoxal 5'-phosphate + H2O2 [RHEA:15149]
  pyridoxamine 5'-phosphate + O2 + H2O = pyridoxal 5'-phosphate + H2O2 + NH4(+) [RHEA:15817]

Pathway: pyridoxal 5'-phosphate salvage (cofactor metabolism) in Brenneria goodwinii.
